7-cyano-7-deazaguanine biosynthesis in Geobacter sulfurreducens PCA

Class: Purine metabolism. Proteins placed by automatic annotation (unreviewed entries).

Member: 6-carboxytetrahydropterin synthase (EC 4.1.2.50). Genes: queD (GSU1720, Q74CF4)
  7,8-dihydroneopterin 3'-triphosphate + H2O = 6-carboxy-5,6,7,8-tetrahydropterin + triphosphate + acetaldehyde + 2 H(+) [RHEA:27966]
